# Pantothenate and CoA biosynthesis - Quatrionicoccus australiensis
KEGG pathway qau00770
Organism: Quatrionicoccus australiensis (Prokaryotes > Bacteria > Betaproteobacteria > Quatrionicoccus)
Genes are placed on KEGG's reference pathway by orthology. The organism may not use every step.
Class: Metabolism > Metabolism of cofactors and vitamins

Pantothenate biosynthesis, valine/L-aspartate => pantothenate (module M00119, complete in this genome)
1) L-Valine <=> 3-Methyl-2-oxobutanoic acid. L-Valine + 2-Oxoglutarate <=> 3-Methyl-2-oxobutanoic acid + L-Glutamate (R01214, EC 2.6.1.42). Catalysed by branched-chain amino acid aminotransferase: KI612_05385.
2) 3-Methyl-2-oxobutanoic acid => 2-Dehydropantoate. 5,10-Methylenetetrahydrofolate + 3-Methyl-2-oxobutanoic acid + H2O <=> Tetrahydrofolate + 2-Dehydropantoate (R01226, EC 2.1.2.11). Catalysed by 3-methyl-2-oxobutanoate hydroxymethyltransferase: panB (KI612_05685).
3) 2-Dehydropantoate <=> (R)-Pantoate. (R)-Pantoate + NADP+ <=> 2-Dehydropantoate + NADPH + H+ (R02472, EC 1.1.1.169). Catalysed by 2-dehydropantoate 2-reductase: KI612_08450.
4) New starting compound: L-Aspartate => beta-Alanine. L-Aspartate <=> beta-Alanine + CO2 (R00489, EC 4.1.1.11). Catalysed by aspartate 1-decarboxylase: KI612_05675.
5) (R)-Pantoate + beta-Alanine => Pantothenate. ATP + (R)-Pantoate + beta-Alanine <=> AMP + Diphosphate + Pantothenate (R02473, EC 6.3.2.1). Catalysed by pantoate--beta-alanine ligase: panC (KI612_05680).

Coenzyme A biosynthesis, pantothenate => CoA (module M00120, complete in this genome)
1) Pantothenate => D-4'-Phosphopantothenate. ATP + Pantothenate <=> ADP + D-4'-Phosphopantothenate (R03018, EC 2.7.1.33). Catalysed by type III pantothenate kinase: KI612_02220.
2) D-4'-Phosphopantothenate => (R)-4'-Phosphopantothenoyl-L-cysteine. CTP + D-4'-Phosphopantothenate + L-Cysteine <=> CMP + Diphosphate + (R)-4'-Phosphopantothenoyl-L-cysteine (R04231, EC 6.3.2.5). Catalysed by phosphopantothenoylcysteine decarboxylase / phosphopantothenate---cysteine ligase: coaBC (KI612_05955).
3) (R)-4'-Phosphopantothenoyl-L-cysteine => Pantetheine 4'-phosphate. (R)-4'-Phosphopantothenoyl-L-cysteine <=> Pantetheine 4'-phosphate + CO2 (R03269, EC 4.1.1.36). Catalysed by phosphopantothenoylcysteine decarboxylase / phosphopantothenate---cysteine ligase: coaBC.
4) Pantetheine 4'-phosphate <=> Dephospho-CoA. ATP + Pantetheine 4'-phosphate <=> Diphosphate + Dephospho-CoA (R03035, EC 2.7.7.3). Catalysed by pantetheine-phosphate adenylyltransferase: coaD (KI612_02705).
5) Dephospho-CoA => CoA. ATP + Dephospho-CoA <=> ADP + CoA (R00130, EC 2.7.1.24). Catalysed by dephospho-CoA kinase: coaE (KI612_02640).

Further reactions
* CoA + Apo-[acyl-carrier protein] => Acyl-carrier protein + Adenosine 3',5'-bisphosphate. CoA + Apo-[acyl-carrier protein] <=> Adenosine 3',5'-bisphosphate + Acyl-carrier protein (R01625, EC 2.7.8.7). Catalysed by holo-[acyl-carrier protein] synthase: acpS (KI612_09375).
* Pyruvate => (S)-2-Acetolactate. (S)-2-Acetolactate + CO2 <=> 2 Pyruvate (R00226, EC 2.2.1.6). Catalysed by acetolactate synthase I/II/III large subunit: ilvB (KI612_11200), KI612_04115, ilvB (KI612_06200); acetolactate synthase I/III small subunit: ilvN (KI612_11205), ilvN (KI612_06205).
* (S)-2-Acetolactate => (R)-2,3-Dihydroxy-3-methylbutanoate. (R)-2,3-Dihydroxy-3-methylbutanoate + NADP+ <=> (S)-2-Acetolactate + NADPH + H+ (R04439, EC 1.1.1.86). Catalysed by ketol-acid reductoisomerase: ilvC (KI612_06210).
* (R)-2,3-Dihydroxy-3-methylbutanoate => 3-Methyl-2-oxobutanoic acid. (R)-2,3-Dihydroxy-3-methylbutanoate <=> 3-Methyl-2-oxobutanoic acid + H2O (R04441, EC 4.2.1.9). Catalysed by dihydroxy-acid dehydratase: ilvD (KI612_01520).
* Pantetheine => Pantetheine 4'-phosphate. ATP + Pantetheine <=> ADP + Pantetheine 4'-phosphate (R02971, EC 2.7.1.33). Catalysed by type III pantothenate kinase: KI612_02220.
* N-((R)-Pantothenoyl)-L-cysteine => (R)-4'-Phosphopantothenoyl-L-cysteine. ATP + N-((R)-Pantothenoyl)-L-cysteine <=> ADP + (R)-4'-Phosphopantothenoyl-L-cysteine (R04391, EC 2.7.1.33). Catalysed by type III pantothenate kinase: KI612_02220.

Modules complete in this genome
* Valine/isoleucine biosynthesis, pyruvate => valine / 2-oxobutanoate => isoleucine (M00019)
* Pantothenate biosynthesis, valine/L-aspartate => pantothenate (M00119)
* Coenzyme A biosynthesis, pantothenate => CoA (M00120)
